L-lysine degradation via saccharopine pathway in Marixanthomonas spongiae

Class: Amino-acid degradation. Proteins placed by automatic annotation (unreviewed entries).

Sub-pathway: glutaryl-CoA from L-lysine
Step 6 of 6: dihydrolipoyllysine-residue succinyltransferase (EC 2.3.1.61). Genes: DDV96_10755 (A0A2U0HZK4)
  N(6)-[(R)-dihydrolipoyl]-L-lysyl-[protein] + succinyl-CoA = N(6)-[(R)-S(8)-succinyldihydrolipoyl]-L-lysyl-[protein] + CoA [RHEA:15213]
